Reactions with no subsystem in Cutaneotrichosporon curvatum (part 2 of 4)
Subsystem of iNP636_Coleaginosus_ATCC20509_mod_names_V2 (Waschina/cobrar), a genome-scale metabolic model of Cutaneotrichosporon curvatum. It holds 809 reactions and 434 genes.

197. homocysteine S-methyltransferase (r_0584)
   S-adenosyl-L-methionine + L-homocysteine => S-adenosyl-L-homocysteine + H+ + L-methionine  ([cytoplasm])
   Genes: g7088.t1

198. O-acetylhomoserine (thiol)-lyase (r_0782)
   O-acetyl-L-homoserine + methanethiol => acetate + H+ + L-methionine  ([cytoplasm])
   Genes: g3844.t1

199. O-acetylhomoserine (thiol)-lyase (r_0783)
   O-acetyl-L-homoserine + hydrogen sulfide => acetate + H+ + L-homocysteine  ([cytoplasm])
   Genes: g3844.t1

200. malate synthase (r_0691)
   acetyl-CoA + glyoxylate + H2O => (S)-malate + coenzyme A + H+  ([cytoplasm])
   Genes: g1643.t1

201. fumarase (r_0485)
   fumarate + H2O <=> (S)-malate  ([cytoplasm])
   Genes: g5273.t1

202. N-acetylglucosamine-6-phosphate synthase (r_0729)
   alpha-D-glucosamine 6-phosphate + acetyl-CoA <=> N-acetyl-D-glucosamine 6-phosphate + coenzyme A + H+  ([cytoplasm])
   Genes: g1494.t1

203. NatC acetylation (r_0750)
   acetyl-CoA + protein with N-terminal(Met-Glu) <=> coenzyme A + acetylated protein with terminal(Met-Glu)  ([cytoplasm])
   Genes: g6996.t1 and g5670.t1

204. NatC acetylation (r_0751)
   acetyl-CoA + protein with N-terminal(Met-Ile) <=> coenzyme A + acetylated protein with terminal(Met-Ile)  ([cytoplasm])
   Genes: g6996.t1 and g5670.t1

205. NatC acetylation (r_0752)
   acetyl-CoA + protein with N-terminal(Met-Leu) <=> coenzyme A + acetylated protein with terminal(Met-Leu)  ([cytoplasm])
   Genes: g6996.t1 and g5670.t1

206. NatC acetylation (r_0753)
   acetyl-CoA + protein with N-terminal(Met-Trp) <=> coenzyme A + acetylated protein with terminal(Met-Trp)  ([cytoplasm])
   Genes: g6996.t1 and g5670.t1

207. NatC acetylation (r_0754)
   acetyl-CoA + protein with N-terminal(Met-Phe) <=> coenzyme A + acetylated protein with terminal(Met-Phe)  ([cytoplasm])
   Genes: g6996.t1 and g5670.t1

208. serine O-acetyltransferase (r_0974)
   acetyl-CoA + L-serine => O-acetyl-L-serine + coenzyme A  ([cytoplasm])

209. spermidine acetyltransferase (r_0981)
   acetyl-CoA + spermidine => N(1)-acetylspermidine + coenzyme A + H+  ([cytoplasm])

210. isocitrate dehydrogenase (NADP) (r_0630)
   isocitrate(3-) + NADP(+) => 2-oxoglutarate + carbon dioxide + NADPH  ([cytoplasm])
   Genes: g4275.t1

211. glutamate synthase (NADH2) (r_0510)
   2-oxoglutarate + L-glutamine + H+ + NADH => 2 L-glutamate + NAD  ([cytoplasm])
   Genes: g6131.t1

212. glutamate decarboxylase (r_0507)
   L-glutamate + H+ => gamma-aminobutyrate + carbon dioxide  ([cytoplasm])
   Genes: g6315.t1

213. glutamate dehydrogenase (NAD) (r_0508)
   L-glutamate + H2O + NAD => 2-oxoglutarate + H+ + NADH + ammonium  ([cytoplasm])
   Genes: g6796.t1

214. isoleucine transaminase (r_0634)
   2-oxoglutarate + L-isoleucine <=> (S)-3-methyl-2-oxopentanoate + L-glutamate  ([cytoplasm])
   Genes: g6364.t1

215. 3-methyl-2-oxopentanoate decarboxylase (r_0067)
   (S)-3-methyl-2-oxopentanoate + H+ => 2-methylbutanal + carbon dioxide  ([cytoplasm])
   Genes: g2852.t1 or g3252.t1 or g175.t1

216. aldehyde dehydrogenase (2-methylbutanol, NAD) (r_0184)
   2-methylbutanal + H+ + NADH => 2-methylbutanol + H2O + NAD  ([cytoplasm])
   Genes: g3968.t1 or g332.t1 or g6352.t1 or g6454.t1 or g2509.t1 or g7069.t1 or g5513.t1

217. aldehyde dehydrogenase (2-methylbutanol, NADP) (r_0186)
   2-methylbutanal + H+ + NADPH => 2-methylbutanol + NADP(+)  ([cytoplasm])
   Genes: g6454.t1 or g1143.t1 or g5680.t1 or g7147.t1 or g6352.t1 or g2509.t1 or g7069.t1 or g5310.t1 or g6921.t1 or g5513.t1 or g4873.t1 or g7069.t1 or g7384.t1 or g6921.t1 or g6921.t1 or g1701.t1 or g7147.t1 or g3545.t1 or g5196.t1 or g7147.t1 or g3624.t1 or g5850.t1 or g2159.t1 or g7151.t1 or g4545.t1 or g5196.t1

218. L-allo-threonine dehydrogenase (r_0649)
   L-allothreonine + NADP(+) <=> L-2-amino-3-oxobutanoate + H+ + NADPH  ([cytoplasm])
   Genes: g2360.t1

219. glycine C-acetyltransferase (r_0537)
   L-2-amino-3-oxobutanoate + coenzyme A => acetyl-CoA + L-glycine  ([cytoplasm])

220. phosphoribosylglycinamidine synthetase (r_0890)
   5-phosphoribosylamine + ATP + L-glycine <=> 5-phospho-ribosyl-glycineamide + ADP + H+ + phosphate  ([cytoplasm])
   Genes: g2887.t1

221. L-2-amino-3-oxobutanoate decarboxylation (spontaneous) (r_0645)
   L-2-amino-3-oxobutanoate + H+ => aminoacetone + carbon dioxide  ([cytoplasm])

222. Aminoacetone:oxygen oxidoreductase(deaminating)(flavin-containing) (r_0218)
   oxygen + aminoacetone + H2O => hydrogen peroxide + methylglyoxal + ammonium  ([cytoplasm])

223. L-serine dehydrogenase (r_0665)
   NADP(+) + L-serine <=> L-alpha-formylglycine + H+ + NADPH  ([cytoplasm])
   Genes: g2360.t1

224. methylenetetrahydrofolate dehydrogenase (NADP) (r_0707)
   5,10-methylenetetrahydrofolate(2-) + NADP(+) <=> H+ + 5,10-methenyl-THF + NADPH  ([cytoplasm])
   Genes: g4612.t1 or g3353.t1

225. NADP phosphatase (r_0746)
   H2O + NADP(+) => NAD + phosphate  ([cytoplasm])

226. sirohydrochlorin dehydrogenase (r_0978)
   precorrin-2 + NADP(+) => H+ + NADPH + sirohydrochlorin  ([cytoplasm])
   Genes: g5913.t1

227. sirohydrochlorin ferrochetalase (r_0979)
   iron(2+) + sirohydrochlorin => 3 H+ + siroheme  ([cytoplasm])
   Genes: g5913.t1

228. succinate-semialdehyde dehydrogenase (NADP) (r_1004)
   H2O + NADP(+) + succinic semialdehyde => 2 H+ + NADPH + succinate  ([cytoplasm])
   Genes: g7297.t1

229. sulfite reductase (NADPH2) (r_1008)
   3 H2O + hydrogen sulfide + 3 NADP(+) <=> sulphite + 5 H+ + 3 NADPH  ([cytoplasm])
   Genes: g5695.t1 or g5809.t1

230. glutamine synthetase (r_0515)
   ATP + L-glutamate + ammonium => ADP + L-glutamine + H+ + phosphate  ([cytoplasm])
   Genes: g3832.t1

231. anthranilate synthase (r_0221)
   chorismate(2-) + L-glutamine => anthranilate + L-glutamate + H+ + pyruvate  ([cytoplasm])
   Genes: g1448.t1 and g6382.t1

232. anthranilate phosphoribosyltransferase (r_0220)
   PRPP + anthranilate => pyrophosphate + N-(5-phospho-beta-D-ribosyl)anthranilate  ([cytoplasm])
   Genes: g668.t1

233. phosphoribosylanthranilate isomerase (r_0887)
   N-(5-phospho-beta-D-ribosyl)anthranilate => 1-(2-carboxyphenylamino)-1-deoxy-D-ribulose 5-phosphate  ([cytoplasm])
   Genes: g6382.t1

234. indole-3-glycerol-phosphate synthase (r_0608)
   1-(2-carboxyphenylamino)-1-deoxy-D-ribulose 5-phosphate + H+ => 1-C-(indol-3-yl)glycerol 3-phosphate + carbon dioxide + H2O  ([cytoplasm])
   Genes: g6382.t1

235. tryptophan synthase (indoleglycerol phosphate) (r_1042)
   1-C-(indol-3-yl)glycerol 3-phosphate + L-serine => glyceraldehyde 3-phosphate + H2O + L-tryptophan  ([cytoplasm])
   Genes: g1235.t1

236. L-tryptophan:oxygen 2,3-oxidoreductase (decyclizing) (r_0669)
   oxygen + L-tryptophan => N-formyl-L-kynurenine  ([cytoplasm])
   Genes: g291.t1

237. N-formyl-L-kynurenine amidohydrolase (r_0732)
   N-formyl-L-kynurenine + H2O => L-kynurenine + formate + H+  ([cytoplasm])
   Genes: g1043.t1

238. kynureninase (r_0641)
   L-kynurenine + H2O => L-alanine + anthranilate + H+  ([cytoplasm])
   Genes: g789.t1

239. 8-amino-7-oxononanoate synthase (r_0109)
   L-alanine + pimeloyl-CoA <=> 8-amino-7-oxononanoate + carbon dioxide + coenzyme A + 4 H+  ([cytoplasm])

240. alanine glyoxylate aminotransferase (r_0174)
   L-alanine + glyoxylate => L-glycine + pyruvate  ([cytoplasm])
   Genes: g3058.t1

241. g-glutamyltransferase (r_0491)
   L-alanine + glutathione => L-cysteinylglycine + L-gamma-glutamyl-L-alanine  ([cytoplasm])
   Genes: g5186.t1

242. kynurenine 3-monooxygenase (r_0642)
   oxygen + L-kynurenine + H+ + NADPH => 3-hydroxy-L-kynurenine + H2O + NADP(+)  ([cytoplasm])
   Genes: g134.t1

243. 3-hydroxy-L-kynurenine hydrolase (r_0048)
   3-hydroxy-L-kynurenine + H2O => 3-hydroxyanthranilate + L-alanine  ([cytoplasm])
   Genes: g789.t1

244. 3-hydroxyanthranilate 3,4-dioxygenase (r_0061)
   oxygen + 3-hydroxyanthranilate => 2-amino-3-(3-oxoprop-1-enyl)but-2-enedioate + H+  ([cytoplasm])
   Genes: g4061.t1

245. quinolinate synthase (r_0943)
   2-amino-3-(3-oxoprop-1-enyl)but-2-enedioate => quinolinate(2-) + H2O + H+  ([cytoplasm])

246. nicotinate-nucleotide diphosphorylase (carboxylating) (r_0763)
   quinolinate(2-) + PRPP + 2 H+ => nicotinic acid D-ribonucleotide + pyrophosphate + carbon dioxide  ([cytoplasm])
   Genes: g914.t1

247. tryptophan transaminase (r_1043)
   2-oxoglutarate + L-tryptophan <=> indole-3-pyruvate + L-glutamate  ([cytoplasm])
   Genes: g7006.t1 or g6741.t1

248. indole-3-pyruvate decarboxylase (r_0609)
   indole-3-pyruvate + H+ <=> indol-3-ylacetaldehyde + carbon dioxide  ([cytoplasm])
   Genes: g2852.t1 or g3252.t1 or g175.t1

249. aldehyde dehydrogenase (tryptophol, NAD) (r_0204)
   indol-3-ylacetaldehyde + H+ + NADH => tryptophol + H2O + NAD  ([cytoplasm])
   Genes: g3968.t1 or g332.t1 or g6352.t1 or g6454.t1 or g2509.t1 or g7069.t1 or g5513.t1

250. histidinol-phosphate transaminase (r_0577)
   3-(imidazol-4-yl)-2-oxopropyl dihydrogen phosphate + L-glutamate => 2-oxoglutarate + L-histidinol phosphate  ([cytoplasm])
   Genes: g2364.t1

251. L-erythro-4-hydroxyglutamate:2-oxoglutarate aminotransferase (r_0654)
   erythro-4-hydroxy-L-glutamic acid + 2-oxoglutarate => 4-hydroxy-2-oxoglutarate(2-) + L-glutamate  ([cytoplasm])
   Genes: g6014.t1

252. leucine transaminase (r_0674)
   2-oxoglutarate + L-leucine <=> 4-methyl-2-oxopentanoate + L-glutamate  ([cytoplasm])
   Genes: g6364.t1

253. 4-methyl-2-oxopentanoate decarboxylase (r_0078)
   4-methyl-2-oxopentanoate + H+ => 3-methylbutanal + carbon dioxide  ([cytoplasm])
   Genes: g3252.t1 or g175.t1

254. aldehyde dehydrogenase (isoamyl alcohol, NAD) (r_0197)
   3-methylbutanal + H+ + NADH => isoamylol + H2O + NAD  ([cytoplasm])
   Genes: g3968.t1 or g332.t1 or g6352.t1 or g6454.t1 or g2509.t1 or g7069.t1 or g5513.t1

255. aldehyde dehydrogenase (isoamyl alcohol, NADP) (r_0199)
   3-methylbutanal + H+ + NADPH => isoamylol + H2O + NADP(+)  ([cytoplasm])
   Genes: g2509.t1 or g6352.t1 or g6454.t1 or g7069.t1 or g5513.t1

256. phenylalanine transaminase (r_0825)
   2-oxoglutarate + L-phenylalanine <=> keto-phenylpyruvate + L-glutamate  ([cytoplasm])
   Genes: g7006.t1 or g6741.t1

257. phenylpyruvate decarboxylase (r_0828)
   keto-phenylpyruvate + H+ => carbon dioxide + phenylacetaldehyde  ([cytoplasm])
   Genes: g2852.t1 or g3252.t1 or g175.t1

258. aldehyde dehydrogenase (2-phenylethanol, NAD) (r_0187)
   H+ + NADH + phenylacetaldehyde => 2-phenylethanol + H2O + NAD  ([cytoplasm])
   Genes: g3968.t1 or g332.t1 or g6352.t1 or g6454.t1 or g2509.t1 or g7069.t1 or g5513.t1

259. aldehyde dehydrogenase (2-phenylethanol, NADP) (r_0189)
   H+ + NADPH + phenylacetaldehyde => 2-phenylethanol + H2O + NADP(+)  ([cytoplasm])
   Genes: g2509.t1 or g6352.t1 or g6454.t1 or g7069.t1 or g5513.t1

260. aldehyde dehydrogenase (phenylacetaldehyde, NAD) (r_0203)
   H2O + NAD + phenylacetaldehyde => H+ + NADH + phenylacetic acid  ([cytoplasm])
   Genes: g5251.t1

261. phosphoserine transaminase (r_0893)
   3-phospho-hydroxypyruvate + L-glutamate => 3-phospho-serine + 2-oxoglutarate  ([cytoplasm])
   Genes: g6687.t1

262. ornithine transaminase (r_0792)
   2-oxoglutarate + ornithine => L-glutamic 5-semialdehyde + L-glutamate  ([cytoplasm])
   Genes: g1956.t1

263. tyrosine transaminase (r_1050)
   3-(4-hydroxyphenyl)pyruvate + L-glutamate => 2-oxoglutarate + L-tyrosine  ([cytoplasm])
   Genes: g7006.t1 or g6741.t1

264. taurine dioxygenase (r_1010)
   oxygen + 2-oxoglutarate + taurine => sulphite + aminoacetaldehyde + carbon dioxide + H+ + succinate  ([cytoplasm])
   Genes: g5598.t1

265. valine transaminase (r_1073)
   2-oxoglutarate + L-valine <=> 3-methyl-2-oxobutanoate + L-glutamate  ([cytoplasm])
   Genes: g6364.t1

266. 3-methyl-2-oxobutanoate decarboxylase (r_0065)
   3-methyl-2-oxobutanoate + H+ => isobutyraldehyde + carbon dioxide  ([cytoplasm])
   Genes: g2852.t1

267. aldehyde dehydrogenase (isobutyl alcohol, NAD) (r_0200)
   isobutyraldehyde + H+ + NADH => isobutanol + H2O + NAD  ([cytoplasm])
   Genes: g3968.t1 or g332.t1 or g6352.t1 or g6454.t1 or g2509.t1 or g7069.t1 or g5513.t1

268. aldehyde dehydrogenase (isobutyl alcohol, NADP) (r_0202)
   isobutyraldehyde + H+ + NADPH => isobutanol + H2O + NADP(+)  ([cytoplasm])
   Genes: g2509.t1 or g6352.t1 or g6454.t1 or g7069.t1 or g5513.t1

269. histidinol-phosphatase (r_0576)
   H2O + L-histidinol phosphate => L-histidinol + phosphate  ([cytoplasm])
   Genes: g3332.t1

270. histidinol dehydrogenase (r_0575)
   H2O + L-histidinol + 2 NAD => 3 H+ + L-histidine + 2 NADH  ([cytoplasm])
   Genes: g5632.t1

271. hnRNP arginine N-methyltransferase (r_0580)
   S-adenosyl-L-methionine + L-histidine => N(pros)-methyl-L-histidine + S-adenosyl-L-homocysteine + H+  ([cytoplasm])
   Genes: g1585.t1

272. asparagine synthase (glutamine-hydrolysing) (r_0229)
   L-aspartate + ATP + L-glutamine + H2O => pyrophosphate + AMP + L-asparagine + L-glutamate + H+  ([cytoplasm])
   Genes: g6125.t1

273. carbamoyl-phosphate synthase (glutamine-hydrolysing) (r_0277)
   2 ATP + L-glutamine + H2O + bicarbonate => 2 ADP + carbamoyl phosphate + L-glutamate + 2 H+ + phosphate  ([cytoplasm])
   Genes: (g7515.t1 or g5783.t1) and (g5086.t1 or g5783.t1)

274. aspartate carbamoyltransferase (r_0232)
   L-aspartate + carbamoyl phosphate => N-carbamoyl-L-aspartate + H+ + phosphate  ([cytoplasm])
   Genes: g5783.t1

275. dihydroorotase (r_0381)
   (S)-dihydroorotate + H2O <=> N-carbamoyl-L-aspartate + H+  ([cytoplasm])
   Genes: g2793.t1

276. ornithine carbamoyltransferase (r_0789)
   carbamoyl phosphate + ornithine => L-citrulline + H+ + phosphate  ([cytoplasm])
   Genes: g2799.t1

277. argininosuccinate synthase (r_0226)
   L-aspartate + ATP + L-citrulline <=> (N(omega)-L-arginino)succinic acid + pyrophosphate + AMP + H+  ([cytoplasm])
   Genes: g7117.t1

278. argininosuccinate lyase (r_0225)
   (N(omega)-L-arginino)succinic acid <=> L-arginine + fumarate  ([cytoplasm])
   Genes: g2401.t1

279. arginase (r_0224)
   L-arginine + H2O => ornithine + urea  ([cytoplasm])
   Genes: g2242.t1

280. ornithine decarboxylase (r_0790)
   H+ + ornithine => carbon dioxide + putrescine  ([cytoplasm])
   Genes: g2330.t1

281. urea carboxylase (r_1062)
   ATP + bicarbonate + urea <=> urea-1-carboxylic acid + ADP + H+ + phosphate  ([cytoplasm])
   Genes: g179.t1

282. allophanate hydrolase (r_0209)
   urea-1-carboxylic acid + H2O + 3 H+ => 2 carbon dioxide + 2 ammonium  ([cytoplasm])
   Genes: g179.t1

283. Fumarate dependent DHORD (r_0487)
   (S)-dihydroorotate + fumarate => orotate + succinate  ([cytoplasm])
   Genes: g4783.t1

284. orotate phosphoribosyltransferase (r_0793)
   pyrophosphate + orotidine 5'-(dihydrogen phosphate) <=> PRPP + orotate  ([cytoplasm])
   Genes: g719.t1

285. ATP phosphoribosyltransferase (r_0245)
   PRPP + ATP => 5-phosphoribosyl-ATP + pyrophosphate  ([cytoplasm])
   Genes: g203.t1

286. phosphoribosyl-ATP pyrophosphatase (r_0882)
   5-phosphoribosyl-ATP + H2O => pyrophosphate + H+ + 1-(5-phosphoribosyl)-5'-AMP  ([cytoplasm])
   Genes: g5632.t1

287. phosphoribosyl-AMP cyclohydrolase (r_0881)
   H2O + 1-(5-phosphoribosyl)-5'-AMP => 1-(5-phospho-D-ribosyl)-5-[(5-phospho-D-ribosylamino)methylideneamino]imidazole-4-carboxamide  ([cytoplasm])
   Genes: g5632.t1

288. 1-(5-phosphoribosyl)-5-[(5-phosphoribosylamino)methylideneamino)imidazole-4-carboxamide isomerase (r_0008)
   1-(5-phospho-D-ribosyl)-5-[(5-phospho-D-ribosylamino)methylideneamino]imidazole-4-carboxamide => 5-[(5-phospho-1-deoxy-D-ribulos-1-ylamino)methylideneamino]-1-(5-phospho-D-ribosyl)imidazole-4-carboxamide  ([cytoplasm])
   Genes: g3292.t1

289. Imidazole-glycerol-3-phosphate synthase (r_0604)
   5-[(5-phospho-1-deoxy-D-ribulos-1-ylamino)methylideneamino]-1-(5-phospho-D-ribosyl)imidazole-4-carboxamide + L-glutamine => AICAR + D-erythro-1-(imidazol-4-yl)glycerol 3-phosphate + L-glutamate + H+  ([cytoplasm])
   Genes: g1317.t1

290. imidazoleglycerol-phosphate dehydratase (r_0605)
   D-erythro-1-(imidazol-4-yl)glycerol 3-phosphate => 3-(imidazol-4-yl)-2-oxopropyl dihydrogen phosphate + H2O  ([cytoplasm])
   Genes: g1326.t1

291. phosphoribosylpyrophosphate amidotransferase (r_0514)
   PRPP + L-glutamine + H2O => pyrophosphate + 5-phosphoribosylamine + L-glutamate  ([cytoplasm])
   Genes: g3163.t1

292. guanine phosphoribosyltransferase (r_0565)
   PRPP + guanine <=> pyrophosphate + GMP  ([cytoplasm])
   Genes: g5566.t1

293. 5'-nucleotidase (GMP) (r_0089)
   GMP + H2O => guanosine + phosphate  ([cytoplasm])

294. gnnuc (r_0552)
   guanosine + H2O => guanine + D-ribose  ([cytoplasm])
   Genes: g322.t1

295. guanosine kinase (r_0566)
   ATP + guanosine => ADP + GMP + H+  ([cytoplasm])

296. guanylate kinase (r_0567)
   ATP + GMP <=> ADP + GDP  ([cytoplasm])
   Genes: g6293.t1

297. guanylate kinase (GMP:dATP) (r_0568)
   dATP + GMP <=> dADP + GDP  ([cytoplasm])
   Genes: g6293.t1

298. deoxyadenylate kinase (r_0360)
   ATP + dAMP <=> ADP + dADP  ([cytoplasm])

299. nucleoside diphosphate kinase (r_3_hm)
   ATP + dADP <=> ADP + dATP  ([cytoplasm])
   Genes: g3281.t1

300. ribonucleotide reductase (r_8_hm)
   ADP + TRX1 <=> dADP + H2O + YLR043C disulphide  ([cytoplasm])
   Genes: (g3457.t1 or g1698.t1) and g6971.t1

301. thioredoxin reductase (NADPH) (r_1024)
   H+ + NADPH + YLR043C disulphide => NADP(+) + TRX1  ([cytoplasm])
   Genes: g2589.t1 and g6971.t1

302. hydrogen peroxide reductase (thioredoxin) (r_0590)
   hydrogen peroxide + TRX1 => 2 H2O + YLR043C disulphide  ([cytoplasm])
   Genes: g3976.t1 and g6971.t1

303. ribonucleotide reductase (r_10_hm)
   CDP + TRX1 <=> dCDP + H2O + YLR043C disulphide  ([cytoplasm])
   Genes: (g3457.t1 or g1698.t1) and g6971.t1

304. cytidylate kinase (dCMP) (r_0346)
   ATP + dCMP <=> ADP + dCDP  ([cytoplasm])

305. nucleoside diphosphate kinase (r_4_hm)
   ATP + dCDP <=> ADP + dCTP  ([cytoplasm])
   Genes: g3281.t1

306. dCTP deaminase (r_0358)
   dCTP + H2O + H+ => dUTP + ammonium  ([cytoplasm])
   Genes: g2867.t1

307. ribonucleotide reductase (r_12_hm)
   GDP + TRX1 <=> dGDP + H2O + YLR043C disulphide  ([cytoplasm])
   Genes: (g3457.t1 or g1698.t1) and g6971.t1

308. deoxyguanylate kinase (dGMP:ATP) (r_0362)
   ATP + dGMP <=> ADP + dGDP  ([cytoplasm])
   Genes: g6293.t1

309. nucleoside-diphosphatase (dGDP) (r_0767)
   dGDP + H2O => dGMP + H+ + phosphate  ([cytoplasm])

310. 5'-nucleotidase (dGMP) (r_0086)
   dGMP + H2O => 2'-deoxyguanosine + phosphate  ([cytoplasm])

311. DNA_synthesis
   3.372 ATP + 0.203 dAMP + 0.297 dCMP + 0.297 dGMP + 0.203 dTMP + 3.372 H2O => 3.372 ADP + DNA + 3.372 H+ + 3.372 phosphate  ([cytoplasm])

312. nucleoside diphosphate kinase (r_5_hm)
   ATP + dGDP <=> ADP + dGTP  ([cytoplasm])
   Genes: g3281.t1

313. nucleoside-triphosphatase (dGTP) (r_0780)
   dGTP + H2O => dGDP + H+ + phosphate  ([cytoplasm])

314. ribonucleotide reductase (r_14_hm)
   TRX1 + TDP <=> dTDP + H2O + YLR043C disulphide  ([cytoplasm])
   Genes: (g3457.t1 or g1698.t1) and g6971.t1

315. dTMP kinase (r_0395)
   ATP + dTMP <=> ADP + dTDP  ([cytoplasm])
   Genes: g3698.t1

316. nucleoside diphosphate kinase (r_6_hm)
   ATP + dTDP <=> ADP + dTTP  ([cytoplasm])
   Genes: g3281.t1

317. phosphoadenylyl-sulfate reductase (thioredoxin) (r_0856)
   3'-phospho-5'-adenylyl sulfate + TRX1 => adenosine 3',5'-bismonophosphate + sulphite + 2 H+ + YLR043C disulphide  ([cytoplasm])
   Genes: g6971.t1 and g5093.t1

318. 3',5'-bisphosphate nucleotidase (r_0034)
   adenosine 3',5'-bismonophosphate + H2O => AMP + phosphate  ([cytoplasm])
   Genes: g3119.t1

319. ribonucleoside-triphosphate reductase (ATP) (r_0959)
   ATP + TRX1 => dATP + H2O + YLR043C disulphide  ([cytoplasm])
   Genes: g6971.t1

320. ribonucleoside-triphosphate reductase (CTP) (r_0960)
   CTP + TRX1 => dCTP + H2O + YLR043C disulphide  ([cytoplasm])
   Genes: g6971.t1

321. ribonucleoside-triphosphate reductase (GTP) (r_0961)
   GTP + TRX1 => dGTP + H2O + YLR043C disulphide  ([cytoplasm])
   Genes: g6971.t1

322. ribonucleoside-triphosphate reductase (UTP) (r_0962)
   TRX1 + UTP => dUTP + H2O + YLR043C disulphide  ([cytoplasm])
   Genes: g6971.t1

323. RNA_synthesis
   0.262 AMP + 2.4 ATP + 0.2 CMP + 0.322 GMP + 2.4 H2O + 0.216 UMP => 2.4 ADP + 2.4 H+ + 2.4 phosphate + RNA  ([cytoplasm])

324. uracil phosphoribosyltransferase (r_1061)
   PRPP + uracil <=> pyrophosphate + UMP  ([cytoplasm])
   Genes: g2959.t1

325. 5'-nucleotidase (UMP) (r_0091)
   H2O + UMP <=> phosphate + uridine  ([cytoplasm])
   Genes: g6154.t1

326. pyrimidine-nucleoside phosphorylase (uracil) (r_0935)
   phosphate + uridine <=> alpha-D-ribose 1-phosphate + uracil  ([cytoplasm])

327. purine-nucleoside phosphorylase (inosine) (r_0925)
   inosine + phosphate <=> hypoxanthine + alpha-D-ribose 1-phosphate  ([cytoplasm])
   Genes: g787.t1

328. yUMP synthetase (r_1083)
   ribose-5-phosphate + uracil <=> H2O + pseudouridine 5'-phosphate  ([cytoplasm])
   Genes: g7033.t1 or g5881.t1 or g4806.t1

329. uridine kinase (ATP:uridine) (r_1064)
   ATP + uridine => ADP + H+ + UMP  ([cytoplasm])
   Genes: g2301.t1

330. uridine kinase (GTP:uridine) (r_1065)
   GTP + uridine => GDP + H+ + UMP  ([cytoplasm])
   Genes: g2301.t1

331. CTP synthase (glutamine) (r_0335)
   ATP + L-glutamine + H2O + UTP => ADP + CTP + L-glutamate + 2 H+ + phosphate  ([cytoplasm])
   Genes: g5120.t1

332. nucleoside diphosphate kinase (r_2_hm)
   ATP + CDP <=> ADP + CTP  ([cytoplasm])
   Genes: g3281.t1

333. glutaminase (r_0513)
   L-glutamine + H2O => L-glutamate + ammonium  ([cytoplasm])

334. glutamine-fructose-6-phosphate transaminase (r_0516)
   D-fructose 6-phosphate + L-glutamine => alpha-D-glucosamine 6-phosphate + L-glutamate  ([cytoplasm])
   Genes: g4267.t1

335. glucosamine-6-phosphate deaminase (r_0500)
   alpha-D-glucosamine 6-phosphate + H2O => D-fructose 6-phosphate + ammonium  ([cytoplasm])

336. mannose-6-phosphate isomerase (r_0698)
   D-mannose 6-phosphate <=> D-fructose 6-phosphate  ([cytoplasm])
   Genes: g537.t1

337. quinolinate synthase (r_0942)
   iminoaspartic acid + dihydroxyacetone phosphate => quinolinate(2-) + 2 H2O + phosphate  ([cytoplasm])

338. glutamate-5-semialdehyde dehydrogenase (r_0512)
   L-gamma-glutamyl phosphate + H+ + NADH => L-glutamic 5-semialdehyde + NAD + phosphate  ([cytoplasm])
   Genes: g6011.t1

339. glutathione peridoxase (r_0522)
   2 glutathione + hydrogen peroxide <=> glutathione disulfide + 2 H2O  ([cytoplasm])
   Genes: g1194.t1 or g4814.t1

340. glutathione oxidoreductase (r_0520)
   glutathione disulfide + H+ + NADPH => 2 glutathione + NADP(+)  ([cytoplasm])
   Genes: (g6601.t1 or g1194.t1) and g7651.t1

341. IMP dehydrogenase (r_020_xxx)
   H2O + IMP + NAD <=> xanthosine-5-phosphate + H+ + NADH  ([cytoplasm])
   Genes: g7241.t1

342. adenosine kinase (r_0157)
   adenosine + ATP => ADP + AMP + H+  ([cytoplasm])
   Genes: g4367.t1

343. methylenetetrahydrofolate dehydrogenase (NAD) (r_0706)
   5,10-methylenetetrahydrofolate(2-) + NAD => 5,10-methenyl-THF + NADH  ([cytoplasm])
   Genes: g1727.t2

344. thymidylate synthase (r_1032)
   5,10-methylenetetrahydrofolate(2-) + dUMP => dihydrofolic acid + dTMP  ([cytoplasm])
   Genes: g1063.t1

345. dihydrofolate reductase (r_0375)
   dihydrofolic acid + H+ + NADPH => THF + NADP(+)  ([cytoplasm])
   Genes: g1579.t1

346. 5'-nucleotidase (dTMP) (r_0087)
   dTMP + H2O => phosphate + thymidine  ([cytoplasm])

347. thymidine kinase (ATP:thymidine) (r_1030)
   ATP + thymidine => ADP + dTMP + H+  ([cytoplasm])

348. inosine monophosphate cyclohydrolase (r_0606)
   phosphoribosyl-formamido-carboxamide <=> H2O + IMP  ([cytoplasm])
   Genes: g7656.t1

349. 5'-nucleotidase (IMP) (r_0090)
   H2O + IMP <=> inosine + phosphate  ([cytoplasm])
   Genes: YALI0E11913g

350. insosine kinase (r_0619)
   ATP + inosine => ADP + H+ + IMP  ([cytoplasm])

351. 3',5'-cyclic-nucleotide phosphodiesterase (r_0037)
   3',5'-cyclic IMP + H2O => H+ + IMP  ([cytoplasm])
   Genes: g2672.t1

352. 3',5'-cyclic-nucleotide phosphodiesterase (r_0038)
   3',5'-cyclic GMP + H2O => GMP + H+  ([cytoplasm])
   Genes: g2672.t1

353. 3',5'-cyclic-nucleotide phosphodiesterase (r_0039)
   3',5'-cyclic CMP + H2O => CMP + H+  ([cytoplasm])
   Genes: g2672.t1

354. 3-(4-hydroxyphenyl-)lactate formation (r_0041)
   3-(4-hydroxyphenyl)pyruvate + H+ + NADH => 3-(4-hydroxyphenyl)lactate + NAD  ([mitochondrion])

355. 4-hydroxycinnamate formation (r_0077)
   3-(4-hydroxyphenyl)lactate => trans-4-coumarate + H2O  ([mitochondrion])

356. coumaroyl-CoA formation (r_0334)
   trans-4-coumarate + ATP + coenzyme A => 4-coumaroyl-CoA + pyrophosphate + AMP  ([mitochondrion])

357. 4-hydroxybenzoyl-CoA formation (r_0076)
   4-coumaroyl-CoA + coenzyme A + H2O + NAD => 4-hydroxybenzoyl-CoA + acetyl-CoA + H+ + NADH  ([mitochondrion])

358. 4-hydroxybenzoate formation (r_0075)
   4-hydroxybenzoyl-CoA + H2O => 4-hydroxybenzoate + coenzyme A + H+  ([mitochondrion])

359. hydroxybenzoate octaprenyltransferase (r_0595)
   4-hydroxybenzoate + hexaprenyl diphosphate => 3-hexaprenyl-4-hydroxybenzoic acid + pyrophosphate  ([mitochondrion])
   Genes: g5278.t1

360. 3-deoxy-D-arabino-heptulosonate 7-phosphate synthetase (r_0045)
   D-erythrose 4-phosphate(2-) + H2O + phosphoenolpyruvate => 7-phospho-2-dehydro-3-deoxy-D-arabino-heptonic acid + phosphate  ([cytoplasm])
   Genes: g301.t1 or g7211.t1

361. 3-dehydroquinate synthase (r_0043)
   7-phospho-2-dehydro-3-deoxy-D-arabino-heptonic acid => 3-dehydroquinate + phosphate  ([cytoplasm])
   Genes: g6195.t1

362. 3-dehydroquinate dehydratase (r_0042)
   3-dehydroquinate => 3-dehydroshikimate + H2O  ([cytoplasm])
   Genes: g6195.t1

363. shikimate dehydrogenase (r_0976)
   3-dehydroshikimate + H+ + NADPH => NADP(+) + shikimate  ([cytoplasm])
   Genes: g6195.t1

364. shikimate kinase (r_0977)
   ATP + shikimate => 3-phosphoshikimic acid + ADP + H+  ([cytoplasm])
   Genes: g6195.t1

365. 3-phosphoshikimate 1-carboxyvinyltransferase (r_0068)
   3-phosphoshikimic acid + phosphoenolpyruvate => 5-O-(1-carboxyvinyl)-3-phosphoshikimic acid + phosphate  ([cytoplasm])
   Genes: g6195.t1

366. chorismate synthase (r_0306)
   5-O-(1-carboxyvinyl)-3-phosphoshikimic acid => chorismate(2-) + phosphate  ([cytoplasm])
   Genes: g781.t1

367. chorismate mutase (r_0304)
   chorismate(2-) => prephenate(2-)  ([cytoplasm])
   Genes: g1728.t1

368. prephenate dehydratase (r_0911)
   prephenate(2-) + H+ => keto-phenylpyruvate + carbon dioxide + H2O  ([cytoplasm])
   Genes: g2104.t1

369. prephenate dehydrogenase (r_0912)
   prephenate(2-) + NAD => 3-(4-hydroxyphenyl)pyruvate + carbon dioxide + NADH  ([cytoplasm])

370. chorismate pyruvate lyase (r_0305)
   chorismate(2-) => 4-hydroxybenzoate + pyruvate  ([cytoplasm])

371. 3-hexaprenyl-4,5-dihydroxybenzoate hydroxylase (r_0046)
   0.5 oxygen + 3-hexaprenyl-4-hydroxybenzoic acid => 3-hexaprenyl-4,5-dihydroxybenzoic acid  ([cytoplasm])

372. 3-hexaprenyl-4-hydroxy-5-methoxybenzoate decarboxylase (r_0047)
   3-hexaprenyl-4-hydroxy-5-methoxybenzoic acid + H+ => 2-hexaprenyl-6-methoxyphenol + carbon dioxide  ([mitochondrion])

373. 3-hydroxyacyl-CoA dehydrogenase (3-oxodecanoyl-CoA) (r_0055)
   3-oxodecanoyl-CoA + H+ + NADH <=> (S)-3-hydroxydecanoyl-CoA + NAD  ([peroxisome])
   Genes: g3992.t1

374. 3-hydroxyacyl-CoA dehydratase (3-hydroxydecanoyl-CoA) (r_0049)
   (S)-3-hydroxydecanoyl-CoA <=> trans-dec-2-enoyl-CoA + H2O  ([peroxisome])
   Genes: g3992.t1

375. 3-hydroxyacyl-CoA dehydrogenase (3-oxodecanoyl-CoA) (r_0056)
   3-oxolauroyl-CoA + H+ + NADH <=> (S)-3-hydroxylauroyl-CoA + NAD  ([peroxisome])
   Genes: g3992.t1

376. 3-hydroxyacyl-CoA dehydratase (3-hydroxydodecanoyl-CoA) (r_0050)
   (S)-3-hydroxylauroyl-CoA <=> trans-dodec-2-enoyl-CoA + H2O  ([peroxisome])
   Genes: g3992.t1

377. 3-hydroxyacyl-CoA dehydrogenase (3-oxohexadecanoyl-CoA) (r_0058)
   3-oxopalmitoyl-CoA + H+ + NADH <=> (S)-3-hydroxypalmitoyl-CoA + NAD  ([peroxisome])
   Genes: g3992.t1

378. 3-hydroxyacyl-CoA dehydratase (3-hydroxyhexadecanoyl-CoA) (r_0052)
   (S)-3-hydroxypalmitoyl-CoA <=> hexadec-2-enoyl-CoA + H2O  ([peroxisome])
   Genes: g3992.t1

379. fatty acid oxidation (r_0407)
   7 oxygen + hexadec-2-enoyl-CoA + 7 coenzyme A + 7 H2O + 7 NAD + NADPH => 8 acetyl-CoA + 7 hydrogen peroxide + 6 H+ + 7 NADH + NADP(+)  ([peroxisome])
   Genes: (g4801.t1 or g4801.t1 or g4801.t1 or g4801.t1 or g4801.t1 or g4801.t1) and g944.t1 and g3992.t1 and g7029.t1 and g5929.t1

380. carnitine O-acetyltransferase (r_0280)
   (R)-carnitine + acetyl-CoA <=> O-acetylcarnitine + coenzyme A  ([peroxisome])
   Genes: g5379.t1

381. citrate synthase (r_0329)
   acetyl-CoA + H2O + oxaloacetate(2-) => citrate(3-) + coenzyme A + H+  ([peroxisome])
   Genes: g846.t1 or g846.t1

382. malate synthase (r_0692)
   acetyl-CoA + glyoxylate + H2O => (S)-malate + coenzyme A + H+  ([peroxisome])
   Genes: g1643.t1

383. malate dehydrogenase (r_0690)
   (S)-malate + NAD <=> H+ + NADH + oxaloacetate(2-)  ([peroxisome])
   Genes: g6978.t1 or g7650.t1

384. aspartate transaminase (r_0237)
   2-oxoglutarate + L-aspartate <=> L-glutamate + oxaloacetate(2-)  ([peroxisome])
   Genes: g6014.t1

385. tyrosine transaminase (r_1052)
   3-(4-hydroxyphenyl)pyruvate + L-glutamate => 2-oxoglutarate + L-tyrosine  ([peroxisome])
   Genes: g6014.t1

386. L-erythro-4-hydroxyglutamate:2-oxoglutarate aminotransferase (r_0656)
   erythro-4-hydroxy-L-glutamic acid + 2-oxoglutarate => 4-hydroxy-2-oxoglutarate(2-) + L-glutamate  ([peroxisome])
   Genes: g6014.t1

387. fatty acid oxidation (butyryl-CoA) (r_2016)
   butyryl-CoA + oxygen + coenzyme A + H2O + NAD <=> acetyl-CoA + hydrogen peroxide + H+ + NADH  ([peroxisome])
   Genes: g3992.t1 and g944.t1 and (g4801.t1 or g4801.t1 or g4801.t1 or g4801.t1 or g4801.t1 or g4801.t1)

388. isocitrate dehydrogenase (NADP+) (r_0632)
   isocitrate(3-) + NADP(+) => 2-oxoglutarate + carbon dioxide + NADPH  ([peroxisome])
   Genes: g4275.t1

389. fatty acid oxidation (r_0408)
   6 oxygen + hexadec-2-enoyl-CoA + 7 coenzyme A + 7 H2O + 7 NAD => 8 acetyl-CoA + 6 hydrogen peroxide + 7 H+ + 7 NADH  ([peroxisome])
   Genes: (g4801.t1 or g4801.t1 or g4801.t1 or g4801.t1 or g4801.t1 or g4801.t1) and g944.t1 and g3992.t1 and g7029.t1

390. fatty-acid--CoA ligase (hexadecenoate) (r_0436)
   palmitoleate + ATP + coenzyme A <=> hexadec-2-enoyl-CoA + pyrophosphate + AMP  ([peroxisome])
   Genes: g6897.t1

391. 3-hydroxyacyl-CoA dehydrogenase (3-oxooctadecanoyl-CoA) (r_0059)
   3-oxooctadecanoyl-CoA + H+ + NADH <=> 3-hydroxyoctadecanoyl-CoA + NAD  ([peroxisome])
   Genes: g3992.t1

392. 3-hydroxyacyl-CoA dehydratase (3-hydroxyoctadecanoyl-CoA) (r_0053)
   3-hydroxyoctadecanoyl-CoA <=> H2O + trans-octadec-2-enoyl-CoA  ([peroxisome])
   Genes: g3992.t1

393. 3-hydroxyacyl-CoA dehydrogenase (3-oxotetradecanoyl-CoA) (r_0060)
   3-oxotetradecanoyl-CoA + H+ + NADH <=> (S)-3-hydroxytetradecanoyl-CoA + NAD  ([peroxisome])
   Genes: g3992.t1

394. 3-hydroxyacyl-CoA dehydratase (3-hydroxytetradecanoyl-CoA) (r_0054)
   (S)-3-hydroxytetradecanoyl-CoA <=> H2O + trans-tetradec-2-enoyl-CoA  ([peroxisome])
   Genes: g3992.t1

395. 3-isopropylmalate dehydratase (r_0063)
   (2R,3S)-3-isopropylmalate <=> 2-isopropylmaleic acid + H2O  ([cytoplasm])
   Genes: g1104.t1

396. 3-isopropylmalate dehydrogenase (r_0064)
   (2R,3S)-3-isopropylmalate + NAD => (2S)-2-isopropyl-3-oxosuccinate(2-) + H+ + NADH  ([cytoplasm])
   Genes: g5970.t1

397. 2-oxo-4-methyl-3-carboxypentanoate decarboxylation (r_0031)
   (2S)-2-isopropyl-3-oxosuccinate(2-) + H+ => 4-methyl-2-oxopentanoate + carbon dioxide  ([cytoplasm])
   Genes: g6364.t1

398. 4-aminobenzoate synthase (r_0072)
   4-amino-4-deoxychorismate(2-) => 4-aminobenzoate + H+ + pyruvate  ([cytoplasm])
   Genes: g1934.t1

399. 4-hydroxy-L-threonine synthase (r_0074)
   4-(phosphonooxy)-L-threonine + H2O => 4-hydroxy-L-threonine + phosphate  ([cytoplasm])
   Genes: g3356.t1

400. 4PP-IP5 depyrophosphorylation to IP6 (r_0079)
   4-diphospho-1D-myo-inositol pentakisphosphate + H2O <=> 2 H+ + myo-inositol hexakisphosphate + phosphate  ([cytoplasm])
   Genes: g6961.t1 or g3327.t1

401. 6PP-IP5 depyrophosphorylation to IP6 (r_0107)
   6-diphospho-1D-myo-inositol pentakisphosphate + H2O <=> 2 H+ + myo-inositol hexakisphosphate + phosphate  ([cytoplasm])
   Genes: g6961.t1 or g3327.t1

402. 5'-methylthioadenosine phosphorylase (r_0081)
   5'-S-methyl-5'-thioadenosine + phosphate => S-methyl-5-thio-alpha-D-ribose 1-phosphate + adenine  ([cytoplasm])
   Genes: g787.t1

403. 5-methylthioribose-1-phosphate isomerase (r_0102)
   S-methyl-5-thio-alpha-D-ribose 1-phosphate <=> S-methyl-5-thio-D-ribulose 1-phosphate  ([cytoplasm])

404. 5-methylthio-5-deoxy-D-ribulose 1-phosphate dehydratase (r_0101)
   S-methyl-5-thio-D-ribulose 1-phosphate => 5-(methylsulfanyl)-2,3-dioxopentyl phosphate + H2O  ([cytoplasm])

405. 5'-nucleotidase (AMP) (r_0082)
   AMP + H2O => adenosine + phosphate  ([cytoplasm])

406. 5'-nucleotidase (dCMP) (r_0085)
   dCMP + H2O => deoxycytidine + phosphate  ([cytoplasm])

407. deoxycytidine deaminase (r_0361)
   deoxycytidine + H2O => 2'-deoxyuridine + ammonium  ([cytoplasm])
   Genes: g1244.t1

408. deoxyuridine kinase (ATP:deoxyuridine) (r_0365)
   ATP + 2'-deoxyuridine => ADP + dUMP + H+  ([cytoplasm])

409. 5'-nucleotidase (dUMP) (r_0088)
   dUMP + H2O => 2'-deoxyuridine + phosphate  ([cytoplasm])

410. dCMP deaminase (r_0357)
   dCMP + H2O + H+ <=> dUMP + ammonium  ([cytoplasm])
   Genes: g2867.t1

411. 5-diphosphoinositol-1,2,3,4,6-pentakisphosphate diphosphohydrolase (r_0095)
   5-diphospho-1D-myo-inositol pentakisphosphate + H2O => 2 H+ + myo-inositol hexakisphosphate + phosphate  ([cytoplasm])
   Genes: g3327.t1